Siroheme biosynthesis in Penicillium polonicum

Class: Porphyrin-containing compound metabolism. Proteins placed by automatic annotation (unreviewed entries).

Sub-pathway: sirohydrochlorin from precorrin-2
Step 1 of 1: precorrin-2 dehydrogenase (EC 1.3.1.76). Genes: PENPOL_c003G06976 (A0A1V6NRT2)
  precorrin-2 + NAD(+) = sirohydrochlorin + NADH + 2 H(+) [RHEA:15613]
